Acetyl-CoA biosynthesis in Candidatus Gullanella endobia

Class: Metabolic intermediate biosynthesis. Proteins placed by automatic annotation (unreviewed entries).

Sub-pathway: acetyl-CoA from acetate
Step 1 of 2: acetate kinase (EC 2.7.2.1). Genes: ackA (FVIR_GE00185, A0A143WQH1)
  acetate + ATP = acetyl phosphate + ADP [RHEA:11352]
Step 2 of 2: phosphate acetyltransferase (EC 2.3.1.8). Genes: pta (FVIR_GE00186, A0A143WQM2)
  acetyl-CoA + phosphate = acetyl phosphate + CoA [RHEA:19521]
